A KEGG organism pathway
Organism: Gossypium arboreum (tree cotton) (Eukaryotes > Plants > Eudicots > Mallow family)
Derived from the reference map by orthology, which does not show that the pathway is active here.

Reaction sequence 1 (genes listed for only part of it)
1) (9Z,12Z,15Z)-Octadecatrienoic acid => 13(S)-HPOT. (9Z,12Z,15Z)-Octadecatrienoic acid + Oxygen <=> 13(S)-HPOT (R07869, EC 1.13.11.12). Catalysed by lipoxygenase: 108467580, 108467586, 108473970, 108474384, 108481128, 108481129, 108483796, 108486930.
2) 13(S)-HPOT => (9Z,15Z)-(13S)-12,13-Epoxyoctadeca-9,11,15-trienoic acid. 13(S)-HPOT <=> (9Z,15Z)-(13S)-12,13-Epoxyoctadeca-9,11,15-trienoic acid + H2O (R07863, EC 4.2.1.92). Catalysed by hydroperoxide dehydratase: 108450356, 108457789, 108478504, 108478764, 108480243, 108482642.
3) (9Z,15Z)-(13S)-12,13-Epoxyoctadeca-9,11,15-trienoic acid <=> (9S,13S,15Z)-12-Oxophyto-10,15-dienoate (R03402, EC 5.3.99.6). Catalysed by allene oxide cyclase: 108469180, 108469715, 108469716, 108469717, 108480614.
4) (9S,13S,15Z)-12-Oxophyto-10,15-dienoate => (9S,13S,15Z)-12-Oxo-10,11-dihydrophyto-15-enoate. (9S,13S,15Z)-12-Oxo-10,11-dihydrophyto-15-enoate + NADP+ <=> (9S,13S,15Z)-12-Oxophyto-10,15-dienoate + NADPH + H+ (R03401, EC 1.3.1.42). Catalysed by 12-oxophytodienoic acid reductase: 108452044, 108473549, 108481615, 108484398.
5) (9S,13S,15Z)-12-Oxo-10,11-dihydrophyto-15-enoate => OPC8-CoA. Reaction R07887. No gene is listed for this step.
6) OPC8-CoA => trans-2-Enoyl-OPC8-CoA. OPC8-CoA + FAD <=> trans-2-Enoyl-OPC8-CoA + FADH2 (R07888, EC 1.3.3.6). Catalysed by acyl-CoA oxidase: 108453277, 108454439, 108461389, 108463573, 108464419, 108467094, 108479405, 108479479, 108482474, 108483414, 108488450.
7) trans-2-Enoyl-OPC8-CoA => 3-Oxo-OPC8-CoA. 3-Hydroxy-OPC8-CoA <=> trans-2-Enoyl-OPC8-CoA + H2O (R07889, EC 4.2.1.17). Catalysed by enoyl-CoA hydratase/3-hydroxyacyl-CoA dehydrogenase: 108456773, 108469496, 108484106, 108486224, 108489585. Alternatively: 3-Hydroxy-OPC8-CoA + NAD+ <=> 3-Oxo-OPC8-CoA + NADH + H+ (R07890, EC 1.1.1.211, 1.1.1.35). Catalysed by enoyl-CoA hydratase/3-hydroxyacyl-CoA dehydrogenase: 108456773, 108469496, 108484106, 108486224, 108489585.
8) 3-Oxo-OPC8-CoA => OPC6-CoA. OPC6-CoA + Acetyl-CoA <=> CoA + 3-Oxo-OPC8-CoA (R07891, EC 2.3.1.16). Catalysed by acetyl-CoA acyltransferase 1: 108482196, 108487003, 108489380.
9) OPC6-CoA => trans-2-Enoyl-OPC6-CoA. OPC6-CoA + FAD <=> trans-2-Enoyl-OPC6-CoA + FADH2 (R07892, EC 1.3.3.6). Catalysed by acyl-CoA oxidase: 108453277, 108454439, 108461389, 108463573, 108464419, 108467094, 108479405, 108479479, 108482474, 108483414, 108488450.
10) trans-2-Enoyl-OPC6-CoA => 3-Oxo-OPC6-CoA. 3-Hydroxy-OPC6-CoA <=> trans-2-Enoyl-OPC6-CoA + H2O (R07893, EC 4.2.1.17). Catalysed by enoyl-CoA hydratase/3-hydroxyacyl-CoA dehydrogenase: 108456773, 108469496, 108484106, 108486224, 108489585. Alternatively: 3-Hydroxy-OPC6-CoA + NAD+ <=> 3-Oxo-OPC6-CoA + NADH + H+ (R07894, EC 1.1.1.211, 1.1.1.35). Catalysed by enoyl-CoA hydratase/3-hydroxyacyl-CoA dehydrogenase: 108456773, 108469496, 108484106, 108486224, 108489585.
11) 3-Oxo-OPC6-CoA => OPC4-CoA. OPC4-CoA + Acetyl-CoA <=> CoA + 3-Oxo-OPC6-CoA (R07895, EC 2.3.1.16). Catalysed by acetyl-CoA acyltransferase 1: 108482196, 108487003, 108489380.
12) OPC4-CoA => trans-2-Enoyl-OPC4-CoA. OPC4-CoA + FAD <=> trans-2-Enoyl-OPC4-CoA + FADH2 (R07896, EC 1.3.3.6). Catalysed by acyl-CoA oxidase: 108453277, 108454439, 108461389, 108463573, 108464419, 108467094, 108479405, 108479479, 108482474, 108483414, 108488450.
13) trans-2-Enoyl-OPC4-CoA => 3-Oxo-OPC4-CoA. 3-Hydroxy-OPC4-CoA <=> trans-2-Enoyl-OPC4-CoA + H2O (R07897, EC 4.2.1.17). Catalysed by enoyl-CoA hydratase/3-hydroxyacyl-CoA dehydrogenase: 108456773, 108469496, 108484106, 108486224, 108489585. Alternatively: 3-Hydroxy-OPC4-CoA + NAD+ <=> 3-Oxo-OPC4-CoA + NADH + H+ (R07898, EC 1.1.1.211, 1.1.1.35). Catalysed by enoyl-CoA hydratase/3-hydroxyacyl-CoA dehydrogenase: 108456773, 108469496, 108484106, 108486224, 108489585.
14) 3-Oxo-OPC4-CoA => (+)-7-Isojasmonic acid CoA. (+)-7-Isojasmonic acid CoA + Acetyl-CoA <=> CoA + 3-Oxo-OPC4-CoA (R07899, EC 2.3.1.16). Catalysed by acetyl-CoA acyltransferase 1: 108482196, 108487003, 108489380.
15) (+)-7-Isojasmonic acid CoA => (+)-7-Isojasmonic acid. Reaction R07902. No gene is listed for this step.

Further reactions
* (9Z,12Z,15Z)-Octadecatrienoic acid => 9(S)-HPOT. (9Z,12Z,15Z)-Octadecatrienoic acid + Oxygen <=> 9(S)-HPOT (R07864, EC 1.13.11.12). Catalysed by lipoxygenase: 108467580, 108467586, 108473970, 108474384, 108481128, 108481129, 108483796, 108486930.
* 9(S)-HPOT => 9,10-EOT. 9(S)-HPOT <=> 9,10-EOT + H2O (R07865, EC 4.2.1.92). Catalysed by hydroperoxide dehydratase: 108450356, 108457789, 108478504, 108478764, 108480243, 108482642.
* 9(S)-HPOT => 3,6-Nonadienal + 9-Oxononanoic acid. 9(S)-HPOT <=> 9-Oxononanoic acid + 3,6-Nonadienal (R07868). Catalysed by hydroperoxide lyase: 108473483.
* (9Z,12Z,15Z)-Octadecatrienoic acid => 2(R)-HPOT. (9Z,12Z,15Z)-Octadecatrienoic acid + Oxygen <=> 2(R)-HPOT (R12775, EC 1.13.11.92). Catalysed by fatty acid alpha-dioxygenase: 108454599, 108458092, 108458899.
* 13(S)-HPOT => 3-Hexenal + 12-Oxo-9(Z)-dodecenoic acid. 13(S)-HPOT <=> 12-Oxo-9(Z)-dodecenoic acid + 3-Hexenal (R07870). Catalysed by hydroperoxide lyase: 108473483.
* 3-Hexenal => 3-Hexenol. 3-Hexenal + NADH + H+ <=> 3-Hexenol + NAD+ (R10783, EC 1.1.1.1). Catalysed by alcohol dehydrogenase class-P: 108460632, 108470699, 108473637, 108475420, 108476384.
* 9-Hydroxy-12-oxo-10(E),15(Z)-octadecadienoic acid => 9-Hydroxy-12-oxo-15(Z)-octadecenoic acid. 9-Hydroxy-12-oxo-10(E),15(Z)-octadecadienoic acid + NADPH + H+ <=> 9-Hydroxy-12-oxo-15(Z)-octadecenoic acid + NADP+ (R12141, EC 1.3.1.-). Catalysed by chloroplastic oxoene reductase: 108467036, 108489453.
* (-)-Jasmonic acid => Methyl jasmonate. S-Adenosyl-L-methionine + (-)-Jasmonic acid <=> S-Adenosyl-L-homocysteine + Methyl jasmonate (R05759, EC 2.1.1.141). Catalysed by jasmonate O-methyltransferase: 108456243, 108459616.
* Phosphatidylcholine => (9Z,12Z,15Z)-Octadecatrienoic acid. Phosphatidylcholine + H2O <=> 1-Acyl-sn-glycero-3-phosphocholine + (9Z,12Z,15Z)-Octadecatrienoic acid (R07859, EC 3.1.1.4). Catalysed by secretory phospholipase A2: 108449944; TAG lipase / steryl ester hydrolase / phospholipase A2 / LPA acyltransferase: 108464131.
* Phosphatidylcholine => (9Z,12Z,15Z)-Octadecatrienoic acid. Phosphatidylcholine + H2O <=> 2-Acyl-sn-glycero-3-phosphocholine + (9Z,12Z,15Z)-Octadecatrienoic acid (R07860, EC 3.1.1.32). Catalysed by phospholipase A1: 108462090, 108481631, 108482830; phospholipase A1: 108457659, 108469894, 108489408.

Name of this pathway: alpha-Linolenic acid metabolism - Gossypium arboreum (tree cotton)
KEGG pathway gab00592
Class: Metabolism > Lipid metabolism

Modules complete in this genome
* Jasmonic acid biosynthesis (M00113)
